Base excision repair - Chryseobacterium gallinarum
KEGG pathway cgn03410
Organism: Chryseobacterium gallinarum (Prokaryotes > Bacteria > Bacteroidota > Chryseobacterium)
Projected from a reference pathway through KEGG orthologs, so not all of it need apply to this organism.
Class: Genetic Information Processing > Replication and repair

[Genes]
  OK18_07895: endonuclease III [K10773; EC 3.2.2.-, 4.2.99.18]
  OK18_01380: uracil-DNA glycosylase [K03648; EC 3.2.2.27]
  OK18_13505: adenine glycosylase [K03575; EC 3.2.2.31]
  OK18_17420: 3-methyladenine DNA glycosylase [K03652; EC 3.2.2.21]
  OK18_19935: endonuclease [K05522; EC 3.2.2.-, 4.2.99.18]
  OK18_01120: DNA-3-methyladenine glycosylase [K01246; EC 3.2.2.20]
  OK18_16750: DNA-3-methyladenine glycosylase [K01246; EC 3.2.2.20]
  OK18_02540: exodeoxyribonuclease III [K01142; EC 3.1.11.2]
  OK18_17475: exodeoxyribonuclease III [K01142; EC 3.1.11.2]
  OK18_12785: DNA polymerase I [K02335; EC 2.7.7.7]
  OK18_10310: recombinase RecJ [K07462; EC 3.1.-.-]
  OK18_12900: DNA ligase [K01972; EC 6.5.1.2]
